(R)-mevalonate biosynthesis in Halorubrum trapanicum

Class: Metabolic intermediate biosynthesis. Proteins placed by automatic annotation (unreviewed entries).

Sub-pathway: (R)-mevalonate from acetyl-CoA
Step 3 of 3: hydroxymethylglutaryl-CoA reductase (NADPH) (EC 1.1.1.34). Genes: J2744_001816 (A0A8J7R8L1)
  (R)-mevalonate + 2 NADP(+) + CoA = (3S)-3-hydroxy-3-methylglutaryl-CoA + 2 NADPH + 2 H(+) [RHEA:15989]
